Glutathione metabolism in Erythrobacter sanguineus

Class: Sulfur metabolism. Proteins placed by automatic annotation (unreviewed entries).

Member: gamma-glutamyltransferase (EC 2.3.2.2); glutathione gamma-glutamate hydrolase (EC 3.4.19.13). Genes: SAMN02745193_02352 (A0A1M7SU51)
  an N-terminal (5-L-glutamyl)-[peptide] + an alpha-amino acid = 5-L-glutamyl amino acid + an N-terminal L-alpha-aminoacyl-[peptide] [RHEA:23904]
  glutathione + H2O = L-cysteinylglycine + L-glutamate [RHEA:28807]
  an S-substituted glutathione + H2O = an S-substituted L-cysteinylglycine + L-glutamate [RHEA:59468]
